Organism: Tepidiforma thermophila. Proteins placed by automatic annotation (unreviewed entries).

Sub-pathway: phenylpyruvate from prephenate
Step 1 of 1: prephenate dehydratase (EC 4.2.1.51). Genes: A9A59_1788 (A0A2A9HHT2)
  prephenate + H(+) = 3-phenylpyruvate + CO2 + H2O [RHEA:21648]

Pathway: L-phenylalanine biosynthesis (amino-acid biosynthesis) in Tepidiforma thermophila.
